Spermidine biosynthesis in Acidithiobacillus caldus SM-1

Class: Amine and polyamine biosynthesis. Proteins placed by automatic annotation (unreviewed entries).

Sub-pathway: spermidine from putrescine
Step 1 of 1: spermidine synthase (EC 2.5.1.16). Genes: speE (Atc_2702, F9ZTI8)
  S-adenosyl 3-(methylsulfanyl)propylamine + putrescine = S-methyl-5'-thioadenosine + spermidine + H(+) [RHEA:12721]
